A KEGG organism pathway
Organism: Brasilonema octagenarum (Prokaryotes > Bacteria > Cyanobacteriota > Brasilonema)
Projected from a reference pathway through KEGG orthologs, so not all of it need apply to this organism.
Only part of this genome's gene assignments is listed here.

Reactions:
Enzyme N6-(dihydrolipoyl)lysine => Enzyme N6-(lipoyl)lysine. Enzyme N6-(dihydrolipoyl)lysine + NAD+ <=> Enzyme N6-(lipoyl)lysine + NADH + H+ (R07618, EC 1.8.1.4). Catalysed by dihydrolipoyl dehydrogenase: lpdA (DP113_27605).

The pathway described above: Lysine degradation - Brasilonema octagenarum
KEGG pathway box00310
Class: Metabolism > Amino acid metabolism
